Proline degradation in Thermogladius calderae 1633

Genome GCF_000264495.1 (Crenarchaeota); 1 of 2 orthologous groups present.

- AdhE, Succinate-semialdehyde dehydrogenase (COG1012; EC 1.2.1.16): TCELL_RS04530 (WP_014737545.1, 507 aa)
  (1) succinate semialdehyde + NADP(+) + H2O = succinate + NADPH + 2 H(+). (2) succinate semialdehyde + NAD(+) + H2O = succinate + NADH + 2 H(+)
Not found in this genome: PutA (COG0506)
